Organism: Pisum sativum
Source: MapMan bin assignment (PLAZA 5.0)

Genes assigned to this bin (1):
- Psat6g231800

MapMan bin: Cellular respiration > oxidative phosphorylation > NADH dehydrogenase complex > non-core modules > beta subcomplex > component NDUFB7
Identifier: 2.4.1.4.2.5
Parent bin: Cellular respiration > oxidative phosphorylation > NADH dehydrogenase complex > non-core modules > beta subcomplex
